Pathway: Novobiocin biosynthesis - Pseudomonas viridiflava
KEGG pathway pvd00401
Organism: Pseudomonas viridiflava (Prokaryotes > Bacteria > other Gammaproteobacteria > Pseudomonas)
Genes are placed on KEGG's reference pathway by orthology. The organism may not use every step.
Only part of this genome's gene assignments is listed here.
Class: Metabolism > Biosynthesis of other secondary metabolites

Reactions:
  L-Tyrosine <=> 3-(4-Hydroxyphenyl)pyruvate. L-Tyrosine + 2-Oxoglutarate <=> 3-(4-Hydroxyphenyl)pyruvate + L-Glutamate (R00734, EC 2.6.1.1, 2.6.1.57, 2.6.1.9). Catalysed by aspartate aminotransferase: phhC (CFBP1590__3569); histidinol-phosphate aminotransferase: hisC (CFBP1590__1141); aromatic-amino-acid transaminase: aspC (CFBP1590__2021), tyrB (CFBP1590__5153).
  Prephenate => 3-(4-Hydroxyphenyl)pyruvate. Prephenate + NAD+ <=> 3-(4-Hydroxyphenyl)pyruvate + CO2 + NADH + H+ (R01728, EC 1.3.1.12). Catalysed by cyclohexadieny/prephenate dehydrogenase / 3-phosphoshikimate 1-carboxyvinyltransferase: CFBP1590__1622.
